Pentose and glucuronate interconversions - Levilactobacillus namurensis
KEGG pathway lna00040
Organism: Levilactobacillus namurensis (Prokaryotes > Bacteria > Bacilli > Levilactobacillus)
Genes are placed on KEGG's reference pathway by orthology. The organism may not use every step.
Class: Metabolism > Carbohydrate metabolism

[Reactions]
  D-Xylulose <=> D-Xylulose 5-phosphate. ATP + D-Xylulose <=> ADP + D-Xylulose 5-phosphate (R01639, EC 2.7.1.17). Catalysed by xylulokinase: xylB (RIN67_01890).
  D-Glucose 1-phosphate => UDP-glucose. UTP + D-Glucose 1-phosphate <=> Diphosphate + UDP-glucose (R00289, EC 2.7.7.9). Catalysed by UTP--glucose-1-phosphate uridylyltransferase: galU (RIN67_09815).
  D-Xylose <=> D-Xylulose (R01432, EC 5.3.1.5). Catalysed by xylose isomerase: xylA (RIN67_01885).
  2-Dehydro-3-deoxy-D-gluconate <=> (4S)-4,6-Dihydroxy-2,5-dioxohexanoate. 2-Dehydro-3-deoxy-D-gluconate + NAD+ <=> (4S)-4,6-Dihydroxy-2,5-dioxohexanoate + NADH + H+ (R01542, EC 1.1.1.127). Catalysed by 2-dehydro-3-deoxy-D-gluconate 5-dehydrogenase: RIN67_04605.
  D-Ribulose 5-phosphate <=> D-Xylulose 5-phosphate (R01529, EC 5.1.3.1). Catalysed by ribulose-phosphate 3-epimerase: rpe (RIN67_05860).
  L-Arabinose <=> L-Ribulose (R01761, EC 5.3.1.4). Catalysed by L-arabinose isomerase: araA (RIN67_04210).
  L-Ribulose 5-phosphate <=> D-Xylulose 5-phosphate (R05850, EC 5.1.3.4). Catalysed by L-ribulose-5-phosphate 4-epimerase: RIN67_04205.
